L-Ndelta-acetylornithine biosynthesis in Chlorella ohadii
Subsystem of Chlorella Ohadii GEM (fayazsoleymani/c_ohadii_GEM), a genome-scale metabolic model of Chlorella ohadii. It holds 4 reactions and 4 genes.

- ATP + L-glutamate => gamma-L-glutamyl 5-phosphate + ADP in the cytoplasm. glutamate 5-kinase;gamma-glutamyl kinase (EC 2.7.2.11), encoded by KAI7837257.1 and KAI7845040.1.
- gamma-L-glutamyl 5-phosphate + NADPH + H+ => L-glutamate-5-semialdehyde + NADP+ + phosphate in the cytoplasm. glutamate-5-semialdehyde dehydrogenase;gamma-glutamyl phosphate reductase (EC 1.2.1.41), encoded by KAI7837257.1.
- L-glutamate-5-semialdehyde + L-glutamate => 2-oxoglutarate + L-ornithine in the cytoplasm. ornithine aminotransferase;ornithine delta-transaminase;ornithine delta-aminotransferase;ornithine-delta-aminotransferase (EC 2.6.1.13), encoded by KAI7836476.1.
- ETR-Quinones + L-proline => H+ + ETR-Quinols + (S)-1-pyrroline-5-carboxylate in the chloroplast. proline dehydrogenase (EC 1.5.5.2), encoded by KAI7839458.1.

Genes: KAI7837257.1, KAI7845040.1, KAI7839458.1, KAI7836476.1